A KEGG organism pathway
Organism: Streptomyces griseochromogenes (Prokaryotes > Bacteria > Actinomycetota > Streptomyces)
Projected from a reference pathway through KEGG orthologs, so not all of it need apply to this organism.

## Reactions
1-Hydroxymethylnaphthalene => 1-Naphthaldehyde. 1-Hydroxymethylnaphthalene + NAD+ <=> 1-Naphthaldehyde + NADH + H+ (R06917, EC 1.1.1.1). Catalysed by S-(hydroxymethyl)glutathione dehydrogenase / alcohol dehydrogenase: AVL59_38570, AVL59_35220; alcohol dehydrogenase, propanol-preferring: AVL59_10665, AVL59_28615.
(2-Naphthyl)methanol => 2-Naphthaldehyde. (2-Naphthyl)methanol + NAD+ <=> 2-Naphthaldehyde + NADH + H+ (R06927, EC 1.1.1.1). Catalysed by S-(hydroxymethyl)glutathione dehydrogenase / alcohol dehydrogenase: AVL59_38570, AVL59_35220; alcohol dehydrogenase, propanol-preferring: AVL59_10665, AVL59_28615.

This pathway is Naphthalene degradation - Streptomyces griseochromogenes.
KEGG pathway sgs00626
Class: Metabolism > Xenobiotics biodegradation and metabolism
